Organism: Secale cereale
Source: MapMan bin assignment (PLAZA 5.0)

Bacterial elicitor (21):
GWHGASIY008161, GWHGASIY005696, GWHGASIY039369, GWHGASIY041194, GWHGASIY001294, GWHGASIY032007, GWHGASIY001796, GWHGASIY034278, GWHGASIY034281, GWHGASIY035475, GWHGASIY000265, GWHGASIY009140, GWHGASIY038551, GWHGASIY039233, GWHGASIY029545, GWHGASIY042953, GWHGASIY002509, GWHGASIY010257, GWHGASIY029433, GWHGASIY035472, GWHGASIY011679

Fungal elicitor (11):
GWHGASIY003033 GWHGASIY017463 GWHGASIY017561 GWHGASIY027760 GWHGASIY017461 GWHGASIY008657 GWHGASIY006633 GWHGASIY002990 GWHGASIY039031 GWHGASIY029420 GWHGASIY006098

Nematode elicitor (4):
GWHGASIY041552, GWHGASIY007481, GWHGASIY041555, GWHGASIY041553

MapMan bin: External stimuli response > pathogen > pattern-triggered immunity (PTI) network
Identifier: 26.9.1
Parent bin: External stimuli response > pathogen
Child terms with annotated genes: External stimuli response > pathogen > pattern-triggered immunity (PTI) network > bacterial elicitor response (21); External stimuli response > pathogen > pattern-triggered immunity (PTI) network > fungal elicitor response (11); External stimuli response > pathogen > pattern-triggered immunity (PTI) network > nematode elicitor response (4)
